One subsystem of EMBL GEMs Marinobacter lutaoensis T5054, a genome-scale metabolic model of Marinobacter lutaoensis T5054: 5 reactions and 2 genes.
The model file names no subsystems; reactions are grouped by the subsystem or pathway that their identifiers have in BiGG, VMH, KEGG or MetaCyc, so a group may be only a fragment of its pathway.

1. 3-hydroxyacyl-CoA dehydratase (3-hydroxyisobutyryl-CoA) (mitochondria), EC 4.2.1.17
   H2O + 2-Methylprop-2-enoyl-CoA → (S)-3-Hydroxyisobutyryl-CoA  (cytosol)

2. 2 Methylprop 2 enoyl CoA  2 Methylbut 2 enoyl CoA, EC 4.2.1.17
   H2O + Trans-2-Methylbut-2-enoyl-CoA ⇌ (S)-3-Hydroxy-2-methylbutyryl-CoA  (cytosol)
   Genes: WP_076725393.1

3. 3 hydroxyacyl CoA dehydrogenase  2 Methylacetoacetyl CoA, EC 1.1.1.35
   NAD+ + (S)-3-Hydroxy-2-methylbutyryl-CoA ⇌ H+ + NADH + 2-Methyl-3-acetoacetyl-CoA  (cytosol)

4. 2-Methylacetyl-CoA thiolase, EC 2.3.1.9
   CoA + 2-Methyl-3-acetoacetyl-CoA → Acetyl-CoA + Propanoyl-CoA  (cytosol)
   Genes: WP_076724641.1

5. 2-oxoisovalerate dehydrogenase (acylating; 3-methyl-2-oxopentanoate), EC 1.2.1.25
   (S)-3-Methyl-2-oxopentanoate + CoA + NAD+ → CO2 + NADH + 2-Methylbutanoyl-CoA  (cytosol)

Genes: WP_076725393.1, WP_076724641.1

Subsystem: Valine, leucine and isoleucine degradation